Pentose and glucuronate interconversion in Sphingobacterium paucimobilis HER1398

Class: Carbohydrate metabolism. Proteins placed by automatic annotation (unreviewed entries).

Member: mannonate dehydratase (EC 4.2.1.8). Genes: uxuA (M472_18670, U2HZT2)
  D-mannonate = 2-dehydro-3-deoxy-D-gluconate + H2O [RHEA:20097]
